Organism: Corynebacterium epidermidicanis. Proteins placed by automatic annotation (unreviewed entries).

Sub-pathway: 2-hydroxy-3-oxobutyl phosphate from D-ribulose 5-phosphate
Step 1 of 1: 3,4-dihydroxy-2-butanone-4-phosphate synthase (EC 4.1.99.12); GTP cyclohydrolase II (EC 3.5.4.25). Genes: ribBA (CEPID_06805, A0A0G3GPZ2)
  D-ribulose 5-phosphate = (2S)-2-hydroxy-3-oxobutyl phosphate + formate + H(+) [RHEA:18457]
  GTP + 4 H2O = 2,5-diamino-6-hydroxy-4-(5-phosphoribosylamino)-pyrimidine + formate + 2 phosphate + 3 H(+) [RHEA:23704]

Sub-pathway: 5-amino-6-(D-ribitylamino)uracil from GTP
Step 2 of 4: diaminohydroxyphosphoribosylaminopyrimidine deaminase (EC 3.5.4.26); 5-amino-6-(5-phosphoribosylamino)uracil reductase (EC 1.1.1.193). Genes: ribD (CEPID_06815, A0A0G3GPV0)
  2,5-diamino-6-hydroxy-4-(5-phosphoribosylamino)-pyrimidine + H2O + H(+) = 5-amino-6-(5-phospho-D-ribosylamino)uracil + NH4(+) [RHEA:21868]
  5-amino-6-(5-phospho-D-ribitylamino)uracil + NADP(+) = 5-amino-6-(5-phospho-D-ribosylamino)uracil + NADPH + H(+) [RHEA:17845]

Sub-pathway: riboflavin from 2-hydroxy-3-oxobutyl phosphate and 5-amino-6-(D-ribitylamino)uracil
Step 1 of 2: 6,7-dimethyl-8-ribityllumazine synthase (EC 2.5.1.78). Genes: ribH (CEPID_06800, A0A0G3GUM2)
  (2S)-2-hydroxy-3-oxobutyl phosphate + 5-amino-6-(D-ribitylamino)uracil = 6,7-dimethyl-8-(1-D-ribityl)lumazine + phosphate + 2 H2O + H(+) [RHEA:26152]

Pathway: riboflavin biosynthesis (cofactor biosynthesis) in Corynebacterium epidermidicanis.
